Chloroalkane and chloroalkene degradation - Streptomyces endophytica
KEGG pathway seng00625
Organism: Streptomyces endophytica (Prokaryotes > Bacteria > Actinomycetota > Streptomyces)
Projected from a reference pathway through KEGG orthologs, so not all of it need apply to this organism.
Class: Metabolism > Xenobiotics biodegradation and metabolism

[Reactions]
  Chloroacetaldehyde => Chloroacetic acid. Chloroacetaldehyde + NAD+ + H2O <=> Chloroacetic acid + NADH + H+ (R05286, EC 1.2.1.3). Catalysed by aldehyde dehydrogenase (NAD+): OJ254_04690, OJ254_16505, OJ254_19700.
  Chloroacetic acid => Glycolate. Chloroacetic acid + H2O <=> Glycolate + Hydrochloric acid (R05287, EC 3.8.1.2). Catalysed by 2-haloacid dehalogenase: OJ254_24225.
  trans-3-Chloro-2-propene-1-ol => trans-3-Chloroallyl aldehyde. trans-3-Chloro-2-propene-1-ol + NAD+ <=> trans-3-Chloroallyl aldehyde + NADH + H+ (R05233, EC 1.1.1.1). Catalysed by S-(hydroxymethyl)glutathione dehydrogenase / alcohol dehydrogenase: OJ254_16605, OJ254_19705.
  trans-3-Chloroallyl aldehyde => trans-3-Chloroacrylic acid. trans-3-Chloroallyl aldehyde + H2O <=> trans-3-Chloroacrylic acid + 2 H+ (R05237, EC 1.2.1.3). Catalysed by aldehyde dehydrogenase (NAD+): OJ254_04690, OJ254_16505, OJ254_19700.
  cis-3-Chloro-2-propene-1-ol => cis-3-Chloroallyl aldehyde. cis-3-Chloro-2-propene-1-ol + NAD+ <=> cis-3-Chloroallyl aldehyde + NADH + H+ (R05234, EC 1.1.1.1). Catalysed by S-(hydroxymethyl)glutathione dehydrogenase / alcohol dehydrogenase: OJ254_16605, OJ254_19705.
  cis-3-Chloroallyl aldehyde => cis-3-Chloroacrylic acid. cis-3-Chloroallyl aldehyde + H2O <=> cis-3-Chloroacrylic acid + 2 H+ (R05238, EC 1.2.1.3). Catalysed by aldehyde dehydrogenase (NAD+): OJ254_04690, OJ254_16505, OJ254_19700.
